Cell cycle organisation > organellar DNA replication > single-stranded DNA (ssDNA) maintenance > ssDNA-binding protein (SSB)
Oropetium thomaeum, MapMan bin assignment (PLAZA 5.0)

Identifier: 13.5.5.1
Parent bin: Cell cycle organisation > organellar DNA replication > single-stranded DNA (ssDNA) maintenance

Genes assigned to this bin (3):
- Ot_Chr3_g11812
- Ot_Chr3_g12671
- Ot_Chr5_g03491
